A KEGG organism pathway
Organism: Hyphococcus formosus (Prokaryotes > Bacteria > Alphaproteobacteria > Hyphococcus)
The steps and any description are KEGG's general ones. This genome's genes are matched to them by orthology.
Only part of this genome's gene assignments is listed here.

Reactions:
* Iminoaspartate => Quinolinate. Quinolinate + 2 H2O + Orthophosphate <=> Iminoaspartate + Glycerone phosphate (R04292, EC 2.5.1.72). Catalysed by quinolinate synthase: nadA (ABFZ83_00975).
* Quinolinate => Nicotinate D-ribonucleotide. Nicotinate D-ribonucleotide + Diphosphate + CO2 <=> Quinolinate + 5-Phospho-alpha-D-ribose 1-diphosphate (R03348, EC 2.4.2.19). Catalysed by nicotinate-nucleotide pyrophosphorylase (carboxylating): nadC (ABFZ83_00965).
* Nicotinate D-ribonucleotide => Nicotinate D-ribonucleoside. Nicotinate D-ribonucleotide + H2O <=> Nicotinate D-ribonucleoside + Orthophosphate (R03346, EC 3.1.3.5). Catalysed by 5'/3'-nucleotidase: surE (ABFZ83_06820).
* Deamino-NAD+ => Nicotinate D-ribonucleotide. Deamino-NAD+ + H2O <=> AMP + Nicotinate D-ribonucleotide (R03004, EC 3.6.1.22, 3.6.1.9). Catalysed by NAD+ diphosphatase: nudC (ABFZ83_12315); nucleoside triphosphate diphosphatase: mazG (ABFZ83_04055).
* NAD+ => Nicotinamide D-ribonucleotide. NAD+ + H2O <=> AMP + Nicotinamide D-ribonucleotide (R00103, EC 3.6.1.22, 3.6.1.9). Catalysed by NAD+ diphosphatase: nudC; nucleoside triphosphate diphosphatase: mazG.
* Nicotinamide D-ribonucleotide => Nicotinamide-beta-riboside. Nicotinamide D-ribonucleotide + H2O <=> Nicotinamide-beta-riboside + Orthophosphate (R02323, EC 3.1.3.5). Catalysed by 5'/3'-nucleotidase: surE.

The pathway described above: Nicotinate and nicotinamide metabolism - Hyphococcus formosus
KEGG pathway hfo00760
Class: Metabolism > Metabolism of cofactors and vitamins
